Organism: Pantoea rodasii. Proteins placed by automatic annotation (unreviewed entries).

Sub-pathway: L-valine from pyruvate
Step 1 of 4: acetolactate synthase (EC 2.2.1.6). Genes: PRCB_26740 (A0A2M9W5C2), PRCB_26745 (A0A2M9W5C4), PRCB_12245 (A0A2M9WD50)
  2 pyruvate + H(+) = (2S)-2-acetolactate + CO2 [RHEA:25249]
Step 2 of 4: ketol-acid reductoisomerase (NADP(+)) (EC 1.1.1.86); ketol-acid reductoisomerase [NAD(P)(+)] (EC 1.1.1.383). Genes: ilvC (PRCB_12215, A0A2M9WD24)
  (2R)-2,3-dihydroxy-3-methylbutanoate + NADP(+) = (2S)-2-acetolactate + NADPH + H(+) [RHEA:22068]
  (2R,3R)-2,3-dihydroxy-3-methylpentanoate + NADP(+) = (S)-2-ethyl-2-hydroxy-3-oxobutanoate + NADPH + H(+) [RHEA:13493]
Step 3 of 4: dihydroxy-acid dehydratase (EC 4.2.1.9). Genes: ilvD (PRCB_12230, A0A2M9WD31)
  (2R,3R)-2,3-dihydroxy-3-methylpentanoate = (S)-3-methyl-2-oxopentanoate + H2O [RHEA:27694]
  (2R)-2,3-dihydroxy-3-methylbutanoate = 3-methyl-2-oxobutanoate + H2O [RHEA:24809]
Step 4 of 4: branched-chain-amino-acid transaminase (EC 2.6.1.42). Genes: ilvE (PRCB_12235, A0A2M9WD27)
  L-isoleucine + 2-oxoglutarate = (S)-3-methyl-2-oxopentanoate + L-glutamate [RHEA:24801]
  L-leucine + 2-oxoglutarate = 4-methyl-2-oxopentanoate + L-glutamate [RHEA:18321]
  L-valine + 2-oxoglutarate = 3-methyl-2-oxobutanoate + L-glutamate [RHEA:24813]

Pathway: L-valine biosynthesis (amino-acid biosynthesis) in Pantoea rodasii.
